Anthocyanin biosynthesis in Geovibrio thiophilus
Subsystem of Geovibrio_thiophilus_DSM_11263 (FreilichLab/Supplementary_methanogenesis), a genome-scale metabolic model of Geovibrio thiophilus. It holds 6 reactions and 1 gene.
The model file names no subsystems; reactions are grouped by the subsystem or pathway that their identifiers have in BiGG, VMH, KEGG or MetaCyc, so a group may be only a fragment of its pathway.

1. hydroxycinnamoyl CoA anthocyanidin 3 5 diglucoside 5 O glucoside 6 O hydroxycinnamoyltransferase, EC 2.3.1.153
   Delphin + 4-Coumaroyl-CoA <-> Delphinidin 3-O-beta-D-glucoside 5-O-(6-coumaroyl-beta-D-glucoside) + CoA  (cytosol_0)
   Genes: fig_6666666_908551_peg_253

2. hydroxycinnamoyl CoA anthocyanidin 3 5 diglucoside 5 O glucoside 6 O hydroxycinnamoyltransferase, EC 2.3.1.153
   Caffeoyl-CoA + Delphin <-> Delphinidin 3-glucoside 5-caffoyl-glucoside + CoA  (cytosol_0)
   Genes: fig_6666666_908551_peg_253

3. hydroxycinnamoyl CoA anthocyanidin 3 5 diglucoside 5 O glucoside 6 O hydroxycinnamoyltransferase, EC 2.3.1.153
   Pelargonin + 4-Coumaroyl-CoA <-> CoA + Pelargonidin 3-O-beta-D-glucoside 5-O-(6-coumaroyl-beta-D-glucoside)  (cytosol_0)
   Genes: fig_6666666_908551_peg_253

4. hydroxycinnamoyl CoA anthocyanidin 3 5 diglucoside 5 O glucoside 6 O hydroxycinnamoyltransferase, EC 2.3.1.153
   Caffeoyl-CoA + Pelargonin <-> Pelargonidin 3-glucoside 5-caffeoylglucoside + CoA  (cytosol_0)
   Genes: fig_6666666_908551_peg_253

5. hydroxycinnamoyl CoA anthocyanidin 3 5 diglucoside 5 O glucoside 6 O hydroxycinnamoyltransferase, EC 2.3.1.153
   4-Coumaroyl-CoA + Cyanin <-> Cyanidin 3-O-beta-D-glucoside 5-O-(6-coumaroyl-beta-D-glucoside) + CoA  (cytosol_0)
   Genes: fig_6666666_908551_peg_253

6. hydroxycinnamoyl CoA anthocyanidin 3 5 diglucoside 5 O glucoside 6 O hydroxycinnamoyltransferase, EC 2.3.1.153
   Caffeoyl-CoA + Cyanin <-> CoA + Cyanidin 3-glucoside 5-caffeoylglucoside  (cytosol_0)
   Genes: fig_6666666_908551_peg_253